Pimelobacter simplex PDNC017

Carbohydrate-active enzymes of this genome, by CAZy family (locus or protein name [GenBank protein]).
Taxonomy ID: 2045
Lineage: cellular organisms; Bacteria; Bacillati; Actinomycetota; Actinomycetes; Propionibacteriales; Nocardioidaceae; Pimelobacter
Glycoside Hydrolases (GH) in 27 proteins; GlycosylTransferases (GT) in 58 proteins; Carbohydrate Esterases (CE) in 6 proteins; Carbohydrate-Binding Modules (CBM) in 6 proteins

GH1 (1): ACNO8V_11405 [XPD69550.1]
GH13 (3): ACNO8V_08185 [XPD68924.1]; ACNO8V_22650 (TreS) [XPD66312.1]; ACNO8V_22655 [XPD66313.1]
GH16 (4): ACNO8V_11880 [XPD69644.1]; ACNO8V_16610 [XPD65141.1]; ACNO8V_06345 [XPD68566.1]; ACNO8V_21350 [XPD66064.1]
GH18 (1): ACNO8V_16390 [XPD65098.1]
GH23 (1): ACNO8V_07685 [XPD68827.1]
GH25 (1): ACNO8V_11925 [XPD69653.1]
GH39 (1): ACNO8V_02550 [XPD67833.1]
GH43 (1): ACNO8V_17015 [XPD65221.1]
GH65 (1): ACNO8V_11825 [XPD69633.1]
GH78 (1): ACNO8V_14475 [XPD64732.1]
GH114 (1): ACNO8V_24400 [XPD66646.1]
GH178 (1): ACNO8V_00265 [XPD67394.1]
GH184 (1): ACNO8V_03815 [XPD68084.1]
GHnc (6): ACNO8V_07490 [XPD68790.1]; ACNO8V_09010 [XPD69081.1]; ACNO8V_24200 [XPD66606.1]; ACNO8V_07130 [XPD68719.1]; ACNO8V_17120 [XPD65242.1]; ACNO8V_08755 [XPD69032.1]
GT1 (3): ACNO8V_17075 [XPD65233.1]; ACNO8V_08280 [XPD68943.1]; ACNO8V_17070 (fragment) [XPD65232.1]
GT2 (20): ACNO8V_00945 [XPD67526.1]; ACNO8V_20955 [XPD65988.1]; ACNO8V_01745 [XPD67679.1]; ACNO8V_17125 [XPD65243.1]; ACNO8V_18600 [XPD65529.1]; ACNO8V_04100 [XPD68138.1]; ACNO8V_21030 [XPD66002.1]; ACNO8V_09355 [XPD69148.1]; ACNO8V_20960 [XPD65989.1]; ACNO8V_08270 [XPD68941.1]; ACNO8V_09055 [XPD69089.1]; ACNO8V_20975 [XPD65992.1]; ACNO8V_09300 [XPD69137.1]; ACNO8V_19900 [XPD65782.1]; ACNO8V_16285 (MftF) [XPD65078.1]; ACNO8V_24300 [XPD66626.1]; ACNO8V_16030 [XPD65027.1]; ACNO8V_27205 [XPD70179.1]; ACNO8V_09305 [XPD69138.1]; ACNO8V_09295 [XPD69136.1]
GT4 (17): ACNO8V_22445 [XPD66271.1]; ACNO8V_04095 [XPD68137.1]; ACNO8V_02580 [XPD67839.1]; ACNO8V_01760 [XPD67682.1]; ACNO8V_18310 [XPD65472.1]; ACNO8V_05755 [XPD68453.1]; ACNO8V_02535 [XPD67830.1]; ACNO8V_18810 (MshA) [XPD65570.1]; ACNO8V_18290 [XPD65468.1]; ACNO8V_00275 [XPD67396.1]; ACNO8V_02530 [XPD67829.1]; ACNO8V_08665 [XPD69015.1]; ACNO8V_00940 [XPD67525.1]; ACNO8V_01765 [XPD67683.1]; ACNO8V_15100 [XPD64853.1]; ACNO8V_18595 [XPD65528.1]; ACNO8V_09380 (fragment) [XPD69153.1]
GT4+GT2 (1): ACNO8V_02570 [XPD67837.1]
GT20 (1): ACNO8V_19345 [XPD65672.1]
GT28 (1): ACNO8V_01310 (MurG) [XPD67596.1]
GT35 (1): ACNO8V_22665 (GlgP) [XPD66315.1]
GT39 (1): ACNO8V_07510 [XPD68794.1]
GT51 (2): ACNO8V_13070 [XPD69875.1]; ACNO8V_09795 [XPD69234.1]
GT56 (1): ACNO8V_09405 [XPD69158.1]
GT81 (1): ACNO8V_18690 [XPD65547.1]
GT119 (3): ACNO8V_13510 [XPD70131.1]; ACNO8V_21300 (RodA) [XPD66054.1]; ACNO8V_01315 (FtsW) [XPD67597.1]
GT121 (1): ACNO8V_02565 [XPD67836.1]
GTnc (4): ACNO8V_09415 [XPD69160.1]; ACNO8V_09385 [XPD69154.1]; ACNO8V_09375 [XPD69152.1]; ACNO8V_09370 [XPD69151.1]
CE4 (3): ACNO8V_03250 [XPD67972.1]; ACNO8V_02045 [XPD67738.1]; ACNO8V_12575 [XPD69781.1]
CE14 (3): ACNO8V_20205 (McA) [XPD65843.1]; ACNO8V_15095 [XPD64852.1]; ACNO8V_20050 (MshB) [XPD65812.1]
CBM16 (1): ACNO8V_07970 [XPD68882.1]
CBM32+GH95 (1): ACNO8V_23970 [XPD66564.1]
CBM48+GH13 (2): ACNO8V_22675 (GlgX) [XPD66317.1]; ACNO8V_22630 (GlgB) [XPD66308.1]
CBM50 (2): ACNO8V_07290 [XPD68751.1]; ACNO8V_04185 [XPD68154.1]